1,4-dihydroxy-2-naphthoate biosynthesis in Peribacillus muralis

Class: Quinol/quinone metabolism. Proteins placed by automatic annotation (unreviewed entries).

Sub-pathway: 1,4-dihydroxy-2-naphthoate from chorismate
Step 1 of 7: isochorismate synthase (EC 5.4.4.2). Genes: menF (ABE28_020815, A0A1B3XUE4)
  chorismate = isochorismate [RHEA:18985]
Step 2 of 7: 2-succinyl-5-enolpyruvyl-6-hydroxy-3-cyclohexene-1-carboxylic-acid synthase (EC 2.2.1.9). Genes: menD (ABE28_020810, A0A1B3XUD3)
  isochorismate + 2-oxoglutarate + H(+) = 5-enolpyruvoyl-6-hydroxy-2-succinyl-cyclohex-3-ene-1-carboxylate + CO2 [RHEA:25593]
Step 3 of 7: 2-succinyl-6-hydroxy-2,4-cyclohexadiene-1-carboxylate synthase (EC 4.2.99.20). Genes: menH (ABE28_020805, A0A1B3XUD1)
  5-enolpyruvoyl-6-hydroxy-2-succinyl-cyclohex-3-ene-1-carboxylate = (1R,6R)-6-hydroxy-2-succinyl-cyclohexa-2,4-diene-1-carboxylate + pyruvate [RHEA:25597]
Step 4 of 7: o-succinylbenzoate synthase (EC 4.2.1.113). Genes: menC (ABE28_020790, A0A1B3XUC6)
  (1R,6R)-6-hydroxy-2-succinyl-cyclohexa-2,4-diene-1-carboxylate = 2-succinylbenzoate + H2O [RHEA:10196]
Step 5 of 7: o-succinylbenzoate--CoA ligase (EC 6.2.1.26). Genes: menE (ABE28_020795, A0A1B3XUC4)
  2-succinylbenzoate + ATP + CoA = 2-succinylbenzoyl-CoA + AMP + diphosphate [RHEA:17009]
Step 6 of 7: 1,4-dihydroxy-2-naphthoyl-CoA synthase (EC 4.1.3.36). Genes: menB (ABE28_020800, A0A1B3XUC5)
  2-succinylbenzoyl-CoA + H(+) = 1,4-dihydroxy-2-naphthoyl-CoA + H2O [RHEA:26562]
